Protein homeostasis > proteolysis > aspartic-type peptidase activities > A1-class protease (Pepsin)
Vanilla planifolia, MapMan bin assignment (PLAZA 5.0)

Identifier: 19.4.3.1
Parent bin: Protein homeostasis > proteolysis > aspartic-type peptidase activities

Genes assigned to this bin (61):
HPP92_000389, HPP92_000495, HPP92_001178, HPP92_001745, HPP92_001989, HPP92_002117, HPP92_002121, HPP92_002125, HPP92_002133, HPP92_002518, HPP92_002948, HPP92_002957, HPP92_003409, HPP92_005656, HPP92_005657, HPP92_005658, HPP92_005776, HPP92_005815, HPP92_006169, HPP92_006190, HPP92_006191, HPP92_006260, HPP92_006331, HPP92_007485, HPP92_009337,
HPP92_009372, HPP92_010349, HPP92_012094, HPP92_013081, HPP92_013092, HPP92_014486, HPP92_015135, HPP92_017981, HPP92_018427, HPP92_018923, HPP92_018929, HPP92_019590, HPP92_019839, HPP92_020190, HPP92_020194, HPP92_020479, HPP92_020691, HPP92_021326, HPP92_021501, HPP92_021518, HPP92_023111, HPP92_023112, HPP92_023481, HPP92_023532, HPP92_024269,
HPP92_024328, HPP92_024655, HPP92_024656, HPP92_025147, HPP92_025450, HPP92_025451, HPP92_025834, HPP92_025835, HPP92_026710, HPP92_026841, HPP92_027875
